D-ribose degradation in Bradyrhizobium jicamae

Class: Carbohydrate metabolism. Proteins placed by automatic annotation (unreviewed entries).

Sub-pathway: D-ribose 5-phosphate from beta-D-ribopyranose
Step 2 of 2: ribokinase (EC 2.7.1.15). Genes: rbsK (CQ12_07795, A0A0R3M551)
  D-ribose + ATP = D-ribose 5-phosphate + ADP + H(+) [RHEA:13697]
